L-alanine biosynthesis III

Organism: Trifolium pratense
Source: RedcloverCyc enzyme list, placed on PMN pathways by enzyme name (computationally predicted pathway/genome database)

Identifier: PWY0-1021
Pathway class: L-alanine Biosynthesis
Evidence in the reference record: experimental

Summary (from the reference record of this pathway):
General background: The formation of alanine, one of the most abundant amino acids in plants can be synthesized in plants via two pathways; the formation of alanine from pyruvate (see L-alanine biosynthesis II) and the usage of L-cysteine as a substrate to produce L-alanine and elemental sulfur (this pathway). The enzyme catalyzing the latter, i.e. cysteine desulfurases are essential enzymes which have been found to be required in all living organisms for the synthesis of iron-sulfur (Fe-S) clusters (for review see [PMID 15951221]). Beside the formation of those Fe-S clusters the cysteine desulfurases are involved in a number of more unspecific functions through their sulfur transferase activity. Most notably is their involvement in the PWY-5354-ARA and superpathway of thiamine diphosphate biosynthesis I which constitute cofactors essential for numerous reactions in plants (e.g. [PMID 11578927] as well as their participation in photosynthetic processes About the pathway: Arabidopsis thaliana contains two cysteine desulfurases located in mitochondria and chloroplasts. The plastidic cysteine desulfurase, i.e. NFS2 (AT1G08490) has been investigated in some detail revealing the involvement of the enzyme in Fe-S cluster biosynthesis and/or Selenium metabolism [PMID 12033984] [PMID 12427997]. The mitochondrial form of cysteine desulfurase, i.e. NFS1 (AT5G65720) has been discussed as a proof for the existence of a conserved Fe/S-cluster biosynthesis in mitochondria which is probably linked to intracellular iron homeostasis [PMID 11158531]. Proteins involved in the sulfur (SUF) protein-mediated Fe-S cluster biogenesis such as AtSufE have been shown to induce both the mitochondrial and the plastidic form of cysteine desulfursase [PMID 16437155]. Silencing of the plastidic cysteine desulfurase did not influence the mitochondrial form corroborating the finding that mitochondria and chloroplasts have separate, crucial cysteine desulfurases and Fe-S cluster assembly mechanisms [PMID 17372218].

Steps:
1. L-cysteine + an [L-cysteine desulfurase]-L-cysteine <=> L-alanine + an [L-cysteine desulfurase]-S-sulfanyl-L-cysteine (EC 2.8.1.7; RXN0-308)
   enzyme: L-cysteine:[protein cysteine] sulfurtransferase, encoded by TP57577_TGAC_V2_GENE8526, TP57577_TGAC_V2_GENE37374, TP57577_TGAC_V2_GENE28859

Genes (3): TP57577_TGAC_V2_GENE8526, TP57577_TGAC_V2_GENE37374, TP57577_TGAC_V2_GENE28859
